Menaquinone biosynthesis in Hymenobacter daecheongensis DSM 21074

Class: Quinol/quinone metabolism. Proteins placed by automatic annotation (unreviewed entries).

Sub-pathway: menaquinol from 1,4-dihydroxy-2-naphthoate
Step 1 of 2: 1,4-dihydroxy-2-naphthoate polyprenyltransferase (EC 2.5.1.74). Genes: menA (SAMN02745146_3592, A0A1M6KWW5)
  an all-trans-polyprenyl diphosphate + 1,4-dihydroxy-2-naphthoate + H(+) = a 2-demethylmenaquinol + CO2 + diphosphate [RHEA:26478]
Step 2 of 2: demethylmenaquinone methyltransferase (EC 2.1.1.163). Genes: menG (SAMN02745146_1561, A0A1M6E5F5)
  a 2-demethylmenaquinol + S-adenosyl-L-methionine = a menaquinol + S-adenosyl-L-homocysteine + H(+) [RHEA:42640]

Not placed at a step:
Member: 2-succinyl-5-enolpyruvyl-6-hydroxy-3-cyclohexene-1-carboxylic-acid synthase (EC 2.2.1.9). Genes: menD (SAMN02745146_3527, A0A1M6KQG6)
  isochorismate + 2-oxoglutarate + H(+) = 5-enolpyruvoyl-6-hydroxy-2-succinyl-cyclohex-3-ene-1-carboxylate + CO2 [RHEA:25593]
Member: 1,4-dihydroxy-2-naphthoyl-CoA synthase (EC 4.1.3.36). Genes: menB (SAMN02745146_3528, A0A1M6KQD8)
  2-succinylbenzoyl-CoA + H(+) = 1,4-dihydroxy-2-naphthoyl-CoA + H2O [RHEA:26562]
